# Ubiquinone and other terpenoid-quinone biosynthesis - Candidatus Pantoea soli
KEGG pathway pdis00130
Organism: Candidatus Pantoea soli (Prokaryotes > Bacteria > Enterobacteria > Pantoea)
The steps and any description are KEGG's general ones. This genome's genes are matched to them by orthology.
Class: Metabolism > Metabolism of cofactors and vitamins

[Ubiquinone biosynthesis, prokaryotes, chorismate (+ polyprenyl-PP) => ubiquinol (module M00117, complete in this genome)]
(1) Chorismate <=> 4-Hydroxybenzoate. 4-Hydroxybenzoate + Pyruvate <=> Chorismate (R01302, EC 4.1.3.40). Catalysed by chorismate lyase: D8B20_01395.
(2) 4-Hydroxybenzoate + all-trans-Polyprenyl diphosphate => 4-Hydroxy-3-polyprenylbenzoate. all-trans-Polyprenyl diphosphate + 4-Hydroxybenzoate <=> 4-Hydroxy-3-polyprenylbenzoate + Diphosphate (R05000, EC 2.5.1.39). Catalysed by 4-hydroxybenzoate polyprenyltransferase: D8B20_01400.
(3) 4-Hydroxy-3-polyprenylbenzoate => 2-Polyprenylphenol. 2-Polyprenylphenol + CO2 <=> 4-Hydroxy-3-polyprenylbenzoate (R04985, EC 4.1.1.98). Catalysed by 4-hydroxy-3-polyprenylbenzoate decarboxylase: D8B20_00855; flavin prenyltransferase: D8B20_11830.
(4) 2-Polyprenylphenol => 2-Polyprenyl-6-hydroxyphenol. 2-Polyprenylphenol + NADPH + H+ + Oxygen <=> 2-Polyprenyl-6-hydroxyphenol + NADP+ + H2O (R08768, EC 1.14.13.240). Catalysed by 2-polyprenylphenol 6-hydroxylase: D8B20_14025.
(5) 2-Polyprenyl-6-hydroxyphenol => 2-Polyprenyl-6-methoxyphenol. 2-Polyprenyl-6-hydroxyphenol + S-Adenosyl-L-methionine <=> 2-Polyprenyl-6-methoxyphenol + S-Adenosyl-L-homocysteine (R08769, EC 2.1.1.222). Catalysed by 2-polyprenyl-6-hydroxyphenyl methylase / 3-demethylubiquinone-9 3-methyltransferase: ubiG (D8B20_11605).
(6) 2-Polyprenyl-6-methoxyphenol => 2-Methoxy-6-all-trans-polyprenyl-1,4-benzoquinol. 2-Polyprenyl-6-methoxyphenol + Oxygen <=> 2-Methoxy-6-all-trans-polyprenyl-1,4-benzoquinol + H2O (R12658, EC 1.14.13.-). Catalysed by 2-octaprenyl-6-methoxyphenol hydroxylase: D8B20_14030.
(7) 2-Methoxy-6-all-trans-polyprenyl-1,4-benzoquinol => 5-Methoxy-2-methyl-3-(all-trans-polyprenyl)benzene-1,4-diol. S-Adenosyl-L-methionine + 2-Methoxy-6-all-trans-polyprenyl-1,4-benzoquinol <=> S-Adenosyl-L-homocysteine + 5-Methoxy-2-methyl-3-(all-trans-polyprenyl)benzene-1,4-diol (R09737, EC 2.1.1.201). Catalysed by demethylmenaquinone methyltransferase / 2-methoxy-6-polyprenyl-1,4-benzoquinol methylase: ubiE (D8B20_00810).
(8) 5-Methoxy-2-methyl-3-(all-trans-polyprenyl)benzene-1,4-diol => 3-Demethylubiquinol. 5-Methoxy-2-methyl-3-(all-trans-polyprenyl)benzene-1,4-diol + Reduced acceptor + Oxygen <=> 3-Demethylubiquinol + Acceptor + H2O (R12067, EC 1.14.99.60). Catalysed by 3-demethoxyubiquinol 3-hydroxylase: D8B20_05150.
(9) 3-Demethylubiquinol => Ubiquinol. S-Adenosyl-L-methionine + 3-Demethylubiquinol <=> S-Adenosyl-L-homocysteine + Ubiquinol (R12657, EC 2.1.1.64). Catalysed by 2-polyprenyl-6-hydroxyphenyl methylase / 3-demethylubiquinone-9 3-methyltransferase: ubiG.

[Ubiquinone biosynthesis, O2-independent, prokaryotes, chorismate (+ polyprenyl-PP) => ubiquinol (module M00989, complete in this genome)]
(1) Chorismate <=> 4-Hydroxybenzoate. Reaction R01302 (D8B20_01395), as in step 1 of module M00117.
(2) 4-Hydroxybenzoate + all-trans-Polyprenyl diphosphate => 4-Hydroxy-3-polyprenylbenzoate. Reaction R05000 (D8B20_01400), as in step 2 of module M00117.
(3) 4-Hydroxy-3-polyprenylbenzoate => 2-Polyprenylphenol. Reaction R04985 (D8B20_00855, D8B20_11830), as in step 3 of module M00117.
(4) 2-Polyprenylphenol => 2-Polyprenyl-6-hydroxyphenol. 2-Polyprenylphenol + Prephenate + Acceptor <=> 2-Polyprenyl-6-hydroxyphenol + Phenylpyruvate + CO2 + Reduced acceptor (R13439, EC 1.97.1.15). Catalysed by 2-(all-trans-polyprenyl)phenol 6-hydroxylase (prephenate) UbiU: D8B20_02270; 2-(all-trans-polyprenyl)phenol 6-hydroxylase (prephenate) UbiV: D8B20_02265.
(5) 2-Polyprenyl-6-hydroxyphenol => 2-Polyprenyl-6-methoxyphenol. Reaction R08769 (ubiG), as in step 5 of module M00117.
(6) 2-Polyprenyl-6-methoxyphenol => 2-Methoxy-6-all-trans-polyprenyl-1,4-benzoquinol. 2-Polyprenyl-6-methoxyphenol + Prephenate + Acceptor <=> 2-Methoxy-6-all-trans-polyprenyl-1,4-benzoquinol + Phenylpyruvate + CO2 + Reduced acceptor (R13440, EC 1.97.1.15). Catalysed by 2-(all-trans-polyprenyl)phenol 6-hydroxylase (prephenate) UbiU: D8B20_02270; 2-(all-trans-polyprenyl)phenol 6-hydroxylase (prephenate) UbiV: D8B20_02265.
(7) 2-Methoxy-6-all-trans-polyprenyl-1,4-benzoquinol => 5-Methoxy-2-methyl-3-(all-trans-polyprenyl)benzene-1,4-diol. Reaction R09737 (ubiE), as in step 7 of module M00117.
(8) 5-Methoxy-2-methyl-3-(all-trans-polyprenyl)benzene-1,4-diol => 3-Demethylubiquinol. 5-Methoxy-2-methyl-3-(all-trans-polyprenyl)benzene-1,4-diol + Prephenate + Acceptor <=> 3-Demethylubiquinol + Phenylpyruvate + CO2 + Reduced acceptor (R13441, EC 1.97.1.15). Catalysed by 2-(all-trans-polyprenyl)phenol 6-hydroxylase (prephenate) UbiU: D8B20_02270; 2-(all-trans-polyprenyl)phenol 6-hydroxylase (prephenate) UbiV: D8B20_02265.
(9) 3-Demethylubiquinol => Ubiquinol. Reaction R12657 (ubiG), as in step 9 of module M00117.

[Further reactions]
- Chorismate <=> Isochorismate (R01717, EC 5.4.4.2). Catalysed by isochorismate synthase: D8B20_02085.
- 1,4-Dihydroxy-2-naphthoyl-CoA => 1,4-Dihydroxy-2-naphthoate. 1,4-Dihydroxy-2-naphthoyl-CoA + H2O <=> 1,4-Dihydroxy-2-naphthoate + CoA (R07262, EC 3.1.2.28). Catalysed by 1,4-dihydroxy-2-naphthoyl-CoA hydrolase: D8B20_02065.
- Demethylmenaquinol => Menaquinol. Demethylmenaquinol + S-Adenosyl-L-methionine <=> Menaquinol + S-Adenosyl-L-homocysteine (R09736, EC 2.1.1.163). Catalysed by demethylmenaquinone methyltransferase / 2-methoxy-6-polyprenyl-1,4-benzoquinol methylase: ubiE.
- Phylloquinone => Phylloquinol. Phylloquinone + NADH + H+ <=> Phylloquinol + NAD+ (R03816, EC 1.6.5.2). Catalysed by NAD(P)H dehydrogenase (quinone): D8B20_19620; NAD(P)H dehydrogenase (quinone): D8B20_06555; NAD(P)H dehydrogenase (quinone): D8B20_14325.
- Links 2-Polyprenyl-3-methyl-6-methoxy-1,4-benzoquinone and 2-Polyprenyl-3-methyl-5-hydroxy-6-methoxy-1,4-benzoquinone. 2-Polyprenyl-3-methyl-6-methoxy-1,4-benzoquinone + Reduced acceptor + Oxygen <=> 2-Polyprenyl-3-methyl-5-hydroxy-6-methoxy-1,4-benzoquinone + Acceptor + H2O (R08775, EC 1.14.13.-). Catalysed by 3-demethoxyubiquinol 3-hydroxylase: D8B20_05150.
- Menaquinone => Menaquinol. Menaquinone + H+ + NADH <=> Menaquinol + NAD+ (R02964, EC 1.6.5.2). Catalysed by NAD(P)H dehydrogenase (quinone): D8B20_19620; NAD(P)H dehydrogenase (quinone): D8B20_06555; NAD(P)H dehydrogenase (quinone): D8B20_14325.
- 2-Polyprenyl-6-methoxyphenol + Oxygen <=> 2-Polyprenyl-6-methoxy-1,4-benzoquinone + H2O (R08773, EC 1.14.13.-). Catalysed by 2-octaprenyl-6-methoxyphenol hydroxylase: D8B20_14030.
- 2-Polyprenyl-6-methoxy-1,4-benzoquinone + S-Adenosyl-L-methionine <=> 2-Polyprenyl-3-methyl-6-methoxy-1,4-benzoquinone + S-Adenosyl-L-homocysteine (R08774). Catalysed by demethylmenaquinone methyltransferase / 2-methoxy-6-polyprenyl-1,4-benzoquinol methylase: ubiE.

[Other genes on the map]
- D8B20_02275: SCP2 domain-containing protein [K24843]

[Modules complete in this genome]
- Ubiquinone biosynthesis, prokaryotes, chorismate (+ polyprenyl-PP) => ubiquinol (M00117)
- Ubiquinone biosynthesis, O2-independent, prokaryotes, chorismate (+ polyprenyl-PP) => ubiquinol (M00989)
